RNA polymerase - Oxalobacter formigenes
KEGG pathway ofo03020
Organism: Oxalobacter formigenes (Prokaryotes > Bacteria > Betaproteobacteria > Oxalobacter)
Genes are placed on KEGG's reference pathway by orthology. The organism may not use every step.
Class: Genetic Information Processing > Transcription

[Genes]
* rpoB (BRW83_0080): DNA-directed RNA polymerase subunit beta [K03043; EC 2.7.7.6]
* rpoC (BRW83_0079): DNA-directed RNA polymerase subunit beta' [K03046; EC 2.7.7.6]
* rpoA (BRW83_0048): DNA-directed RNA polymerase subunit alpha [K03040; EC 2.7.7.6]
* rpoZ (BRW83_0658): DNA-directed RNA polymerase subunit omega [K03060; EC 2.7.7.6]
